PHAs Metabolism in Bathymodiolus azoricus thioautotrophic gill symbiont BazSymA
Subsystem of EMBL GEMs Bathymodiolus azoricus thioautotrophic gill symbiont BazSymA, a genome-scale metabolic model of Bathymodiolus azoricus thioautotrophic gill symbiont BazSymA. It holds 10 reactions and 1 gene.
The model file names no subsystems; reactions are grouped by the subsystem or pathway that their identifiers have in BiGG, VMH, KEGG or MetaCyc, so a group may be only a fragment of its pathway.

1. 3 Hydroxyacyl ACPCoA Transacylase
   (R)-3-Hydroxydecanoyl-[acyl-carrier protein] + CoA <-> Acyl carrier protein + (R)-Hydroxydecanoyl-CoA  (cytosol)

2. 3 Hydroxyacyl ACPCoA Transacylase
   (R)-3-Hydroxydodecanoyl-[acyl-carrier protein] + CoA <-> Acyl carrier protein + (R)-3-Hydroxydodecanoyl-CoA  (cytosol)

3. 3 Hydroxyacyl ACPCoA Transacylase
   (R)-3-Hydroxytetradecanoyl-[acyl-carrier protein] + CoA <-> Acyl carrier protein + (R)-3-hydroxytetradecanoyl-coa  (cytosol)

4. 3 Hydroxyacyl ACPCoA Transacylase
   (R)-3-Hydroxyhexanoyl-[acyl-carrier protein] + CoA <-> Acyl carrier protein + (R)-Hydroxyhexanoyl-CoA  (cytosol)

5. 3 Hydroxyacyl ACPCoA Transacylase
   (R)-3-Hydroxyoctanoyl-[acyl-carrier protein] + CoA <-> Acyl carrier protein + (R)-Hydroxyoctanoyl-CoA  (cytosol)

6. 3R  3 Hydroxyacyl CoANADP oxidoreductase, EC 1.1.1.36
   3-Oxooctanoyl-CoA + H+ + NADPH <-> NADP+ + (R)-Hydroxyoctanoyl-CoA  (cytosol)
   Genes: WP_090718193.1

7. 3R  3 Hydroxyacyl CoANADP oxidoreductase, EC 1.1.1.36
   3-Oxohexanoyl-CoA + H+ + NADPH <-> NADP+ + (R)-Hydroxyhexanoyl-CoA  (cytosol)
   Genes: WP_090718193.1

8. 3R  3 Hydroxyacyl CoANADP oxidoreductase, EC 1.1.1.36
   3-Oxotetradecanoyl-CoA + H+ + NADPH <-> NADP+ + (R)-3-hydroxytetradecanoyl-coa  (cytosol)
   Genes: WP_090718193.1

9. R  Hydroxyacyl CoANADP oxidoreductase
   3-Oxododecanoyl-CoA + H+ + NADPH <-> NADP+ + (R)-3-Hydroxydodecanoyl-CoA  (cytosol)
   Genes: WP_090718193.1

10. 3R  3 Hydroxyacyl CoANADP oxidoreductase, EC 1.1.1.36
   3-Oxodecanoyl-CoA + H+ + NADPH <-> NADP+ + (R)-Hydroxydecanoyl-CoA  (cytosol)
   Genes: WP_090718193.1